Organism: Triticum dicoccoides
Source: MapMan bin assignment (PLAZA 5.0)

Genes assigned to this bin (2):
- LOC119317553 (pentatricopeptide repeat-containing protein OTP51, chloroplastic-like)
- LOC119323808 (pentatricopeptide repeat-containing protein OTP51, chloroplastic-like)

MapMan bin: RNA processing > organelle machinery > pre-mRNA splicing > plastidial RNA splicing > splicing factor (OTP51)
Identifier: 16.11.4.1.4
Parent bin: RNA processing > organelle machinery > pre-mRNA splicing > plastidial RNA splicing
